MapMan bin: Vesicle trafficking > post-Golgi trafficking > vesicle tethering > TRAPP-II complex-specific components > component TRS120/VAN4
Species: Cardamine hirsuta
Database: MapMan bin assignment (PLAZA 5.0)
Identifier: 22.3.4.6.1
Parent bin: Vesicle trafficking > post-Golgi trafficking > vesicle tethering > TRAPP-II complex-specific components

Genes assigned to this bin (1):
- CARHR202250
